# Histidine metabolism - Geoglobus acetivorans
KEGG pathway gac00340
Organism: Geoglobus acetivorans (Prokaryotes > Archaea > Methanobacteriota > Geoglobus)
Projected from a reference pathway through KEGG orthologs, so not all of it need apply to this organism.
Class: Metabolism > Amino acid metabolism

## Histidine biosynthesis, PRPP => histidine (module M00026, partly present)
(1) 5-Phospho-alpha-D-ribose 1-diphosphate <=> 1-(5-Phospho-D-ribosyl)-ATP. 1-(5-Phospho-D-ribosyl)-ATP + Diphosphate <=> ATP + 5-Phospho-alpha-D-ribose 1-diphosphate (R01071, EC 2.4.2.17). Catalysed by ATP phosphoribosyltransferase: GACE_0562.
(2) 1-(5-Phospho-D-ribosyl)-ATP => Phosphoribosyl-AMP. 1-(5-Phospho-D-ribosyl)-ATP + H2O <=> Phosphoribosyl-AMP + Diphosphate (R04035, EC 3.6.1.31). Catalysed by phosphoribosyl-ATP pyrophosphohydrolase: GACE_0302.
(3) Phosphoribosyl-AMP => 5-(5-Phospho-D-ribosylaminoformimino)-1-(5-phosphoribosyl)-imidazole-4-carboxamide. Phosphoribosyl-AMP + H2O <=> 5-(5-Phospho-D-ribosylaminoformimino)-1-(5-phosphoribosyl)-imidazole-4-carboxamide (R04037, EC 3.5.4.19). Catalysed by phosphoribosyl-AMP cyclohydrolase: GACE_1613.
(4) 5-(5-Phospho-D-ribosylaminoformimino)-1-(5-phosphoribosyl)-imidazole-4-carboxamide <=> N-(5'-Phospho-D-1'-ribulosylformimino)-5-amino-1-(5''-phospho-D-ribosyl)-4-imidazolecarboxamide (R04640, EC 5.3.1.16). Catalysed by phosphoribosylformimino-5-aminoimidazole carboxamide ribotide isomerase: GACE_2216, GACE_1911.
(5) N-(5'-Phospho-D-1'-ribulosylformimino)-5-amino-1-(5''-phospho-D-ribosyl)-4-imidazolecarboxamide => D-erythro-1-(Imidazol-4-yl)glycerol 3-phosphate. N-(5'-Phospho-D-1'-ribulosylformimino)-5-amino-1-(5''-phospho-D-ribosyl)-4-imidazolecarboxamide + L-Glutamine <=> D-erythro-1-(Imidazol-4-yl)glycerol 3-phosphate + 1-(5'-Phosphoribosyl)-5-amino-4-imidazolecarboxamide + L-Glutamate (R04558, EC 4.3.2.10). Catalysed by imidazole glycerol-phosphate synthase subunit HisF: GACE_1590; imidazole glycerol-phosphate synthase subunit HisH: GACE_0315.
(6) D-erythro-1-(Imidazol-4-yl)glycerol 3-phosphate => 3-(Imidazol-4-yl)-2-oxopropyl phosphate. D-erythro-1-(Imidazol-4-yl)glycerol 3-phosphate <=> 3-(Imidazol-4-yl)-2-oxopropyl phosphate + H2O (R03457, EC 4.2.1.19). Catalysed by imidazoleglycerol-phosphate dehydratase: GACE_2215.
(7) 3-(Imidazol-4-yl)-2-oxopropyl phosphate <=> L-Histidinol phosphate. L-Histidinol phosphate + 2-Oxoglutarate <=> 3-(Imidazol-4-yl)-2-oxopropyl phosphate + L-Glutamate (R03243, EC 2.6.1.9). Catalysed by histidinol-phosphate aminotransferase: GACE_1674, GACE_0272.
(8) L-Histidinol phosphate => L-Histidinol. Reaction R03013. No gene is listed for this step.
(9) L-Histidinol => L-Histidinal. L-Histidinol + NAD+ <=> L-Histidinal + NADH + H+ (R03012, EC 1.1.1.23). Catalysed by histidinol dehydrogenase: GACE_1474.
(10) L-Histidinal => L-Histidine. L-Histidinal + H2O + NAD+ <=> L-Histidine + NADH + H+ (R01163, EC 1.1.1.23). Catalysed by histidinol dehydrogenase: GACE_1474.
